Organism: Jiella endophytica. Proteins placed by automatic annotation (unreviewed entries).

Sub-pathway: glycolate from 2-phosphoglycolate
Step 1 of 1: phosphoglycolate phosphatase (EC 3.1.3.18). Genes: E3C22_20990 (A0A4Y8RC16), gph (E3C22_04785, A0A4Y8RUB0)
  2-phosphoglycolate + H2O = glycolate + phosphate [RHEA:14369]

Pathway: glycolate biosynthesis (organic acid metabolism) in Jiella endophytica.
